Urea degradation in Variovorax guangxiensis

Class: Nitrogen metabolism. Proteins placed by automatic annotation (unreviewed entries).

Sub-pathway: CO(2) and NH(3) from urea (urease route)
Step 1 of 1: urease (EC 3.5.1.5). Genes: ureA (GGD71_006229, A0A3S0ZI08), ureB (GGD71_006231, A0A433MRP1), ureA (EAH82_16565, A0A502DKJ5), ureC (EAH82_16580, A0A502DMZ9), ureB (EAH82_16575, A0A502DNC9), ureC (GGD71_006232, A0A840G861)
  urea + 2 H2O + H(+) = hydrogencarbonate + 2 NH4(+) [RHEA:20557]
